EMBL GEMs Photorhabdus temperata subsp thracensis DSM 15199: Exchange and demand reactions
Organism: Photorhabdus temperata subsp thracensis DSM 15199
285 reactions.

Boundary reactions, extracellular space, both ways: (R)-Propane-1,2-diol; D-Glucose; H2O; 1,4-alpha-D-glucan; 2',3'-Cyclic AMP; 2',3'-Cyclic CMP; 2',3'-Cyclic GMP; 2',3'-Cyclic UMP; Meso-2,6-Diaminoheptanedioate; H+; 2 Hydroxymethyl phenol; 2-Phosphoglycolate; D-Glycerate 2-phosphate; 3,4-Dihydroxybenzoate; 3,4-Dihydroxyphenylacetaldehyde; L-Leucine; 3'-AMP; 3'-cmp; 3'-GMP; 3 Hydroxyphenylacetic acid; 3-Hydroxypropanoate; L-alanine-D-glutamate-meso-2,6-diaminoheptanedioate; 3-Phospho-D-glycerate; 3'-UMP; 4-Hydroxybenzoate; 4-Hydroxyphenylacetaldehyde; L-Alanine; Chloride; L-alanine-D-glutamate-meso-2,6-diaminoheptanedioate-D-alanine; 5-Methylthio-D-ribose; L-Arabinose; 4-Aminobutanoate; Acetoacetate; Acetaldehyde; N-Acetyl-D-galactosamine 1-phosphate; N-Acetyl-D-galactosamine; N-Acetyl-D-glucosamine 1-phosphate; N-Acetyl-D-glucosamine; Acetate; Choline; N-Acetyl-D-mannosamine; N-Acetylmuramate; 4-Amino-4-deoxy-L-arabinose modified core oligosaccharide lipid A; Cis-Aconitate; Phosphate; O-Acetyl-L-serine; Adenosine; Ammonium; Adenine; Agmatine; 2-Oxoglutarate; L-Malate; D-Alanyl-D-alanine; L-Asparagine; L-Cysteine; D-Alanine; L-Glutamine; Glycine; L-Serine; L-Threonine; L-Arginine; AMP; Cys-Gly; Maltose; Maltotriose; N-Acetyl-D-glucosamine(anhydrous)N-Acetylmuramic acid; D Arabinose; Fe3+; Arbutin; L-Lysine; Ornithine; L-Aspartate; L-Phenylalanine; Arsenite; Arsenate; Potassium; L-Proline; Beta-Alanine; Cellobiose; Methanol; Alpha Methyl D glucoside; Beta Methylglucoside; Butyrate (n-C4:0); Calcium; N,N'-diacetylchitobiose; Citrate; Magnesium; Mn2+; Co2+; Zinc; Succinate; Formate; Cold adapted KDO(2)-lipid (A); CMP; CO2; Core oligosaccharide lipid A; L-Carnitine; Cu2+; Cu+; Hydrogen cyanide; Cyanate; O2; D-Cysteine; L-Glutamate; Cytidine; Deoxyadenosine; Deoxyinosine; DAMP; Decanoate (n-C10:0); DCMP; Deoxycytidine; Dodecanoate (n-C12:0); 2-Dehydro-3-deoxy-D-gluconate; DGMP; Deoxyguanosine; DIMP; D-Lactate; Dimethyl sulfide; Dimethyl sulfoxide; Dopamine; Deoxyribose; D-Serine; DTMP; DUMP; Deoxyuridine; (enterobacterial common antigen)x4 core oligosaccharide lipid A; Phosphoethanolamine KDO(2)-lipid (A); D-Galacturonate; Hexadecanoate (n-C16:0); Hexadecenoate (n-C16:1); Octadecanoate (n-C18:0); Octadecenoate (n-C18:1); Tetradecanoate (n-C14:0); Ethanolamine; Ethanol; H2; Formaldehyde; Fe2+; Enterochelin; Fe-enterobactin; Formamide; D-Fructose; D-Fructuronate; L-Fucose; Fumarate; D-Glucose 1-phosphate; Sn-Glycero-3-phosphocholine; Sn-Glycero-3-phosphoethanolamine; Glycerophosphoglycerol; Sn-Glycero-3-phospho-1-inositol.
Boundary reactions, extracellular space, both ways: Glycerophosphoserine; Alpha-D-Galactose 1-phosphate; D-Galactose; Beta D-Galactose; D-Galactarate; Galactitol; D-Glucosamine 6-phosphate; D-Glucosamine; GDP; Reduced glutathione; D-Gluconate; D-Glucarate; D-Glucuronate 1-phosphate; D-Glucuronate; Glycerol 3-phosphate; D-Glyceraldehyde; Glycine betaine; Glycerol 2-phosphate; (R)-Glycerate; Glycolate; Glycerol; GMP; Guanosine; Hydrogen peroxide; GTP; Guanine; Hydrogen sulfide; 3-hydroxycinnamic acid; L-Histidine; L-Homoserine; 4-Hydroxyphenylacetate; 3-(3-hydroxy-phenyl)propionate; Hydroquinone; Hypoxanthine; Hexanoate (n-C6:0); Taurine; Isocitrate; L-Idonate; L-Isoleucine; IMP; Indole; Myo-Inositol; KDO(2)-lipid IV(A); Lactose; L-alanine-D-glutamate; L-alanine-L-glutamate; KDO(2)-lipid (A); Hepta-acylated core oligosaccharide lipid A (E. coli); Hepta-acylated KDO(2)-lipid (A); Lipoate; L-Lactate; D-Malate; Maltohexaose; Maltopentaose; Maltotetraose; D-Mannose; 2(alpha-D-Mannosyl)-D-glycerate; Melibiose; L-Methionine; L-Methionine Sulfoxide; L-methionine-R-sulfoxide; Molybdate; Nitrous oxide; Nicotinate; NMN; Nitrite; UMP; N Ribosylnicotinamide C11H15N2O5; Nitrate; Nitric oxide; Uridine; Oxaloacetate; Octanoate (n-C8:0); Orotate; Phenylacetaldehyde; Phenylacetic acid; (R)-Pantothenate; Propanal; Propionate (n-C3:0); Phenylpropanoate; Phosphonate; L-Prolinylglycine; Putrescine; Pyridoxamine; Pyruvate; Quinate; UDPglucose; Sulfate; L-Tryptophan; L-Tyrosine; L-Valine; Alpha-D-Ribose 5-phosphate; Raffinose; Spermidine; Thiocyanate; UDPgalactose; Urea; D-Ribose; Salmochelin-S4-Fe-III; Salmochelin-S4; Salicin; D-Sorbitol; Shikimate; Sulfite; Sulfur; Sucrose; D-tartrate; Tetrathionate; Thiamin; Thymidine; Thymine; Trimethylamine; Trimethylamine N-oxide; Toluene; Trehalose; Thiosulfate; Tetradecenoate (n-C14:1); Tyramine; UDP-N-acetyl-D-glucosamine; UDP-N-acetyl-D-galactosamine; UDP-D-glucuronate; Uracil; Xanthine; Xanthosine 5'-phosphate; Xanthosine; D-Xylose.
Boundary reactions, cytosol, leaves the system: 2-Octaprenyl-6-hydroxyphenol; P-Cresol; 4-Hydroxy-benzyl alcohol; 5'-deoxyribose; Bis-molybdopterin guanine dinucleotide; Heme O; 4-hydroxy-5-methyl-3(2H)-furanone; Lipoate (protein bound); Siroheme.